Organism: Malus domestica
Source: PlantRegMap
Method: promoter scan with the factor's binding motif, no further support

Genes with the motif in their promoter (1151):
MDP0000196430 MDP0000202881 MDP0000422690 MDP0000951193 MDP0000412925 MDP0000223875 MDP0000073810 MDP0000297288 MDP0000119630 MDP0000121680 MDP0000607325 MDP0000426372 MDP0000897855 MDP0000318548 MDP0000156606 MDP0000313042 MDP0000532338 MDP0000237805 MDP0000179699 MDP0000827949 MDP0000545663 MDP0000320213 MDP0000247496 MDP0000135735 MDP0000248327
MDP0000251438 MDP0000218746 MDP0000373251 MDP0000464691 MDP0000770205 MDP0000664074 MDP0000760839 MDP0000169375 MDP0000236703 MDP0000167386 MDP0000675875 MDP0000220526 MDP0000293122 MDP0000194731 MDP0000223367 MDP0000266730 MDP0000274609 MDP0000749755 MDP0000150227 MDP0000279824 MDP0000137933 MDP0000213948 MDP0000895857 MDP0000626162 MDP0000260670
MDP0000183061 MDP0000352750 MDP0000217814 MDP0000437115 MDP0000282244 MDP0000149997 MDP0000334047 MDP0000252504 MDP0000570974 MDP0000402183 MDP0000229405 MDP0000606998 MDP0000240478 MDP0000215790 MDP0000252589 MDP0000172855 MDP0000247850 MDP0000255592 MDP0000640736 MDP0000355257 MDP0000322896 MDP0000258414 MDP0000130420 MDP0000242048 MDP0000340048
MDP0000909081 MDP0000167175 MDP0000236620 MDP0000254790 MDP0000341605 MDP0000155688 MDP0000190184 MDP0000428899 MDP0000286430 MDP0000152774 MDP0000253318 MDP0000228303 MDP0000252552 MDP0000252099 MDP0000666771 MDP0000246808 MDP0000266974 MDP0000252269 MDP0000136101 MDP0000202468 MDP0000884191 MDP0000351107 MDP0000678562 MDP0000210775 MDP0000168652
MDP0000730595 MDP0000699844 MDP0000252740 MDP0000198103 MDP0000390042 MDP0000147745 MDP0000314945 MDP0000271940 MDP0000139453 MDP0000216688 MDP0000606470 MDP0000248817 MDP0000452772 MDP0000262482 MDP0000252508 MDP0000231490 MDP0000160447 MDP0000640601 MDP0000277042 MDP0000616781 MDP0000515141 MDP0000251398 MDP0000252048 MDP0000133102 MDP0000320028
MDP0000245544 MDP0000211581 MDP0000144481 MDP0000522009 MDP0000153394 MDP0000950387 MDP0000129681 MDP0000224859 MDP0000358354 MDP0000262141 MDP0000924923 MDP0000887328 MDP0000273409 MDP0000096208 MDP0000501051 MDP0000239310 MDP0000130394 MDP0000303619 MDP0000293845 MDP0000291678 MDP0000234215 MDP0000166316 MDP0000237840 MDP0000687238 MDP0000251174
MDP0000498283 MDP0000294359 MDP0000921515 MDP0000171750 MDP0000627622 MDP0000255764 MDP0000932944 MDP0000243197 MDP0000837950 MDP0000218883 MDP0000276576 MDP0000806502 MDP0000180004 MDP0000148872 MDP0000253785 MDP0000238353 MDP0000137418 MDP0000244040 MDP0000239877 MDP0000290504 MDP0000861938 MDP0000942678 MDP0000281114 MDP0000229440 MDP0000148186
MDP0000491020 MDP0000322497 MDP0000160096 MDP0000125731 MDP0000179691 MDP0000134891 MDP0000203904 MDP0000659745 MDP0000187582 MDP0000216574 MDP0000139698 MDP0000613781 MDP0000192363 MDP0000717880 MDP0000179536 MDP0000154175 MDP0000245873 MDP0000141458 MDP0000286125 MDP0000538339 MDP0000234186 MDP0000874373 MDP0000264715 MDP0000321577 MDP0000197580
MDP0000131288 MDP0000176097 MDP0000197348 MDP0000298189 MDP0000151289 MDP0000194141 MDP0000552429 MDP0000358789 MDP0000430897 MDP0000557349 MDP0000218577 MDP0000762267 MDP0000166057 MDP0000307358 MDP0000255292 MDP0000937088 MDP0000913105 MDP0000122920 MDP0000256194 MDP0000311330 MDP0000330281 MDP0000271245 MDP0000188519 MDP0000230668 MDP0000261821
MDP0000129541 MDP0000252463 MDP0000131953 MDP0000161810 MDP0000770377 MDP0000233392 MDP0000732456 MDP0000522954 MDP0000186613 MDP0000322487 MDP0000292058 MDP0000410218 MDP0000248573 MDP0000317152 MDP0000353827 MDP0000188450 MDP0000174750 MDP0000266281 MDP0000147572 MDP0000236134 MDP0000257212 MDP0000123580 MDP0000247630 MDP0000291502 MDP0000188459
MDP0000348923 MDP0000137221 MDP0000693715 MDP0000300230 MDP0000303560 MDP0000235360 MDP0000133527 MDP0000863884 MDP0000818940 MDP0000166304 MDP0000124172 MDP0000354002 MDP0000158790 MDP0000905600 MDP0000178456 MDP0000442504 MDP0000046978 MDP0000524809 MDP0000175680 MDP0000133528 MDP0000451365 MDP0000151095 MDP0000395953 MDP0000151670 MDP0000241271
MDP0000212118 MDP0000197624 MDP0000137733 MDP0000195193 MDP0000752265 MDP0000260105 MDP0000265983 MDP0000222634 MDP0000592682 MDP0000182541 MDP0000263238 MDP0000738494 MDP0000207937 MDP0000300098 MDP0000311924 MDP0000091664 MDP0000151096 MDP0000724206 MDP0000185183 MDP0000660304 MDP0000299243 MDP0000446270 MDP0000255315 MDP0000300610 MDP0000265269
MDP0000208825 MDP0000771887 MDP0000547462 MDP0000395101 MDP0000200821 MDP0000258200 MDP0000288939 MDP0000814649 MDP0000229001 MDP0000168899 MDP0000250487 MDP0000818363 MDP0000875341 MDP0000800300 MDP0000213563 MDP0000175062 MDP0000672985 MDP0000146339 MDP0000785850 MDP0000315075 MDP0000146030 MDP0000915623 MDP0000638127 MDP0000365812 MDP0000289392
MDP0000230456 MDP0000120881 MDP0000477776 MDP0000307941 MDP0000175375 MDP0000389544 MDP0000764740 MDP0000940524 MDP0000140463 MDP0000226842 MDP0000358353 MDP0000572583 MDP0000285679 MDP0000195677 MDP0000848695 MDP0000172678 MDP0000225062 MDP0000184159 MDP0000543092 MDP0000296712 MDP0000773444 MDP0000258530 MDP0000291518 MDP0000755567 MDP0000316653
MDP0000172030 MDP0000128123 MDP0000170238 MDP0000794316 MDP0000167744 MDP0000174526 MDP0000561022 MDP0000203594 MDP0000071852 MDP0000315476 MDP0000154184 MDP0000719617 MDP0000249275 MDP0000137181 MDP0000275924 MDP0000268165 MDP0000313526 MDP0000206554 MDP0000183428 MDP0000203322 MDP0000774727 MDP0000197013 MDP0000187838 MDP0000291103 MDP0000284863
MDP0000319369 MDP0000289162 MDP0000207199 MDP0000201211 MDP0000481445 MDP0000249984 MDP0000732172 MDP0000753946 MDP0000300410 MDP0000294006 MDP0000618819 MDP0000166993 MDP0000318229 MDP0000148042 MDP0000482160 MDP0000708928 MDP0000341734 MDP0000229518 MDP0000736077 MDP0000320755 MDP0000193927 MDP0000848416 MDP0000249282 MDP0000594297 MDP0000333167
MDP0000183429 MDP0000574987 MDP0000185543 MDP0000250386 MDP0000728603 MDP0000123446 MDP0000291218 MDP0000672666 MDP0000226107 MDP0000184922 MDP0000204641 MDP0000140984 MDP0000840330 MDP0000319302 MDP0000125710 MDP0000359608 MDP0000187412 MDP0000129243 MDP0000151435 MDP0000243533 MDP0000649942 MDP0000212273 MDP0000276066 MDP0000153978 MDP0000902360
MDP0000466683 MDP0000234826 MDP0000316636 MDP0000428283 MDP0000276235 MDP0000286910 MDP0000891538 MDP0000153152 MDP0000197620 MDP0000543315 MDP0000306684 MDP0000222559 MDP0000231868 MDP0000265800 MDP0000174827 MDP0000153664 MDP0000754524 MDP0000667610 MDP0000233474 MDP0000189931 MDP0000744896 MDP0000248012 MDP0000845788 MDP0000300146 MDP0000174597
MDP0000195620 MDP0000889675 MDP0000457624 MDP0000137561 MDP0000762395 MDP0000578491 MDP0000737134 MDP0000278087 MDP0000896567 MDP0000180605 MDP0000152704 MDP0000291802 MDP0000182772 MDP0000138073 MDP0000598846 MDP0000187119 MDP0000169177 MDP0000588222 MDP0000267411 MDP0000796452 MDP0000525742 MDP0000745677 MDP0000681936 MDP0000273150 MDP0000803090
MDP0000394728 MDP0000507270 MDP0000757701 MDP0000265133 MDP0000663451 MDP0000605106 MDP0000320707 MDP0000875111 MDP0000169669 MDP0000641053 MDP0000660874 MDP0000197243 MDP0000264247 MDP0000182032 MDP0000286077 MDP0000687362 MDP0000362681 MDP0000542539 MDP0000828513 MDP0000306471 MDP0000049514 MDP0000211611 MDP0000163211 MDP0000428284 MDP0000325781
MDP0000273169 MDP0000442505 MDP0000212068 MDP0000305459 MDP0000263915 MDP0000226096 MDP0000255063 MDP0000248767 MDP0000203666 MDP0000138937 MDP0000805272 MDP0000129728 MDP0000624964 MDP0000301224 MDP0000302321 MDP0000138753 MDP0000176574 MDP0000148882 MDP0000132174 MDP0000261775 MDP0000163217 MDP0000286774 MDP0000181944 MDP0000228505 MDP0000315507
MDP0000094858 MDP0000161758 MDP0000359506 MDP0000608081 MDP0000268323 MDP0000209362 MDP0000853517 MDP0000505541 MDP0000353965 MDP0000256239 MDP0000134791 MDP0000346901 MDP0000224209 MDP0000737001 MDP0000314518 MDP0000758053 MDP0000581293 MDP0000135355 MDP0000179804 MDP0000136408 MDP0000133761 MDP0000242092 MDP0000256079 MDP0000313984 MDP0000795863
MDP0000785886 MDP0000212398 MDP0000122791 MDP0000251480 MDP0000689889 MDP0000130865 MDP0000212622 MDP0000365850 MDP0000212191 MDP0000122432 MDP0000155752 MDP0000415233 MDP0000762983 MDP0000125683 MDP0000268590 MDP0000182455 MDP0000236092 MDP0000243825 MDP0000360716 MDP0000807232 MDP0000415910 MDP0000154131 MDP0000126493 MDP0000212585 MDP0000291061
MDP0000617984 MDP0000158126 MDP0000279690 MDP0000151871 MDP0000176595 MDP0000123816 MDP0000239573 MDP0000518272 MDP0000248985 MDP0000244175 MDP0000263311 MDP0000337777 MDP0000909160 MDP0000508747 MDP0000627216 MDP0000281703 MDP0000155304 MDP0000533370 MDP0000206434 MDP0000261625 MDP0000348166 MDP0000243042 MDP0000950609 MDP0000448621 MDP0000119406
MDP0000661908 MDP0000861303 MDP0000216417 MDP0000296493 MDP0000120204 MDP0000157644 MDP0000213713 MDP0000244555 MDP0000242313 MDP0000481973 MDP0000386580 MDP0000180139 MDP0000302843 MDP0000145329 MDP0000130487 MDP0000317932 MDP0000285159 MDP0000731480 MDP0000385930 MDP0000181960 MDP0000896250 MDP0000290174 MDP0000170246 MDP0000308556 MDP0000174659
MDP0000201755 MDP0000023070 MDP0000288540 MDP0000125870 MDP0000140067 MDP0000146390 MDP0000273548 MDP0000131675 MDP0000123451 MDP0000167482 MDP0000140994 MDP0000313394 MDP0000299692 MDP0000306723 MDP0000234957 MDP0000143603 MDP0000209162 MDP0000826995 MDP0000250124 MDP0000153556 MDP0000121603 MDP0000140017 MDP0000178517 MDP0000217007 MDP0000286463
MDP0000285828 MDP0000699845 MDP0000263199 MDP0000717264 MDP0000275314 MDP0000052249 MDP0000260827 MDP0000218097 MDP0000262973 MDP0000142434 MDP0000135375 MDP0000197459 MDP0000766240 MDP0000146613 MDP0000233477 MDP0000275123 MDP0000716406 MDP0000203303 MDP0000267169 MDP0000253285 MDP0000595200 MDP0000207130 MDP0000436554 MDP0000256347 MDP0000701080
MDP0000214450 MDP0000670832 MDP0000168543 MDP0000246448 MDP0000164581 MDP0000793264 MDP0000351483 MDP0000718855 MDP0000578192 MDP0000275042 MDP0000521416 MDP0000234203 MDP0000846265 MDP0000257781 MDP0000122558 MDP0000251448 MDP0000205807 MDP0000251070 MDP0000544538 MDP0000269595 MDP0000929243 MDP0000906138 MDP0000237113 MDP0000137568 MDP0000686301
MDP0000273006 MDP0000207301 MDP0000230390 MDP0000509772 MDP0000169709 MDP0000161702 MDP0000946614 MDP0000762760 MDP0000497339 MDP0000296673 MDP0000458965 MDP0000261612 MDP0000193833 MDP0000187687 MDP0000201543 MDP0000132641 MDP0000296033 MDP0000206315 MDP0000254541 MDP0000185817 MDP0000084203 MDP0000239224 MDP0000224266 MDP0000151721 MDP0000201048
MDP0000678574 MDP0000619608 MDP0000285352 MDP0000155543 MDP0000301927 MDP0000191616 MDP0000559793 MDP0000146415 MDP0000447570 MDP0000211789 MDP0000209860 MDP0000275730 MDP0000190175 MDP0000321333 MDP0000198094 MDP0000160185 MDP0000401219 MDP0000199269 MDP0000177048 MDP0000124716 MDP0000198090 MDP0000394761 MDP0000221212 MDP0000274831 MDP0000202739
MDP0000249564 MDP0000128576 MDP0000862110 MDP0000301474 MDP0000222713 MDP0000234782 MDP0000790363 MDP0000244504 MDP0000709073 MDP0000265644 MDP0000280951 MDP0000855671 MDP0000828077 MDP0000176679 MDP0000441018 MDP0000802709 MDP0000319553 MDP0000249687 MDP0000188371 MDP0000537943 MDP0000184756 MDP0000172051 MDP0000565336 MDP0000848217 MDP0000159620
MDP0000267621 MDP0000783562 MDP0000575967 MDP0000291093 MDP0000313480 MDP0000638244 MDP0000212975 MDP0000155575 MDP0000790635 MDP0000279395 MDP0000225222 MDP0000153212 MDP0000219584 MDP0000238475 MDP0000296490 MDP0000173776 MDP0000202050 MDP0000336576 MDP0000792463 MDP0000272765 MDP0000816652 MDP0000268296 MDP0000309582 MDP0000251983 MDP0000145695
MDP0000459257 MDP0000708609 MDP0000895832 MDP0000312887 MDP0000125524 MDP0000358866 MDP0000150270 MDP0000122414 MDP0000273148 MDP0000302024 MDP0000320239 MDP0000280632 MDP0000145072 MDP0000593382 MDP0000258645 MDP0000446914 MDP0000327886 MDP0000156346 MDP0000306852 MDP0000289855 MDP0000161139 MDP0000174368 MDP0000718066 MDP0000327855 MDP0000125194
MDP0000579770 MDP0000318859 MDP0000218374 MDP0000129882 MDP0000006177 MDP0000269907 MDP0000494323 MDP0000230641 MDP0000151714 MDP0000286092 MDP0000928736 MDP0000399246 MDP0000149211 MDP0000129970 MDP0000218897 MDP0000800689 MDP0000496405 MDP0000296599 MDP0000786461 MDP0000146852 MDP0000239624 MDP0000360414 MDP0000136668 MDP0000093883 MDP0000345210
MDP0000186373 MDP0000094857 MDP0000535947 MDP0000940439 MDP0000325082 MDP0000346301 MDP0000828339 MDP0000204900 MDP0000119385 MDP0000859897 MDP0000241574 MDP0000248235 MDP0000203957 MDP0000315273 MDP0000133262 MDP0000575355 MDP0000144575 MDP0000142966 MDP0000319798 MDP0000288047 MDP0000883162 MDP0000254533 MDP0000871689 MDP0000399594 MDP0000286198
MDP0000415434 MDP0000910219 MDP0000876858 MDP0000121792 MDP0000198290 MDP0000281307 MDP0000812974 MDP0000385446 MDP0000603006 MDP0000889413 MDP0000172294 MDP0000157048 MDP0000170418 MDP0000733621 MDP0000219884 MDP0000255483 MDP0000683535 MDP0000313704 MDP0000173498 MDP0000250405 MDP0000289110 MDP0000241162 MDP0000137177 MDP0000242475 MDP0000263881
MDP0000416706 MDP0000301154 MDP0000537164 MDP0000122308 MDP0000207147 MDP0000166915 MDP0000259866 MDP0000251020 MDP0000163924 MDP0000126103 MDP0000233490 MDP0000235220 MDP0000742278 MDP0000374881 MDP0000151652 MDP0000287689 MDP0000255696 MDP0000140865 MDP0000196319 MDP0000286693 MDP0000245995 MDP0000245346 MDP0000703772 MDP0000292855 MDP0000344521
MDP0000249285 MDP0000578585 MDP0000216537 MDP0000771996 MDP0000126771 MDP0000851120 MDP0000848300 MDP0000358453 MDP0000321036 MDP0000380331 MDP0000127134 MDP0000258946 MDP0000322637 MDP0000220481 MDP0000687363 MDP0000175328 MDP0000646125 MDP0000313020 MDP0000129028 MDP0000243236 MDP0000642234 MDP0000120322 MDP0000399057 MDP0000269664 MDP0000206141
MDP0000470237 MDP0000220880 MDP0000239834 MDP0000187655 MDP0000299221 MDP0000212520 MDP0000219184 MDP0000236328 MDP0000301858 MDP0000250895 MDP0000264541 MDP0000067999 MDP0000212073 MDP0000298108 MDP0000359924 MDP0000641695 MDP0000272088 MDP0000253903 MDP0000697676 MDP0000310992 MDP0000201947 MDP0000211934 MDP0000208637 MDP0000125344 MDP0000491810
MDP0000822077 MDP0000201006 MDP0000183004 MDP0000344898 MDP0000221813 MDP0000080874 MDP0000157130 MDP0000250722 MDP0000520696 MDP0000225995 MDP0000366130 MDP0000160189 MDP0000661412 MDP0000136727 MDP0000258055 MDP0000294872 MDP0000276770 MDP0000877580 MDP0000494976 MDP0000286068 MDP0000371350 MDP0000283491 MDP0000134747 MDP0000120928 MDP0000314803
MDP0000136137 MDP0000788152 MDP0000691324 MDP0000258445 MDP0000304929 MDP0000368225 MDP0000219766 MDP0000520923 MDP0000310542 MDP0000305567 MDP0000177235 MDP0000132282 MDP0000139529 MDP0000396630 MDP0000440622 MDP0000171834 MDP0000175323 MDP0000420675 MDP0000728989 MDP0000326576 MDP0000188216 MDP0000138852 MDP0000219091 MDP0000247502 MDP0000184234
MDP0000234613 MDP0000455984 MDP0000268452 MDP0000121643 MDP0000316574 MDP0000138489 MDP0000544795 MDP0000812077 MDP0000140121 MDP0000532379 MDP0000241912 MDP0000715270 MDP0000359884 MDP0000265028 MDP0000220458 MDP0000220584 MDP0000552762 MDP0000189200 MDP0000136132 MDP0000265292 MDP0000231668 MDP0000154119 MDP0000529313 MDP0000545221 MDP0000580570
MDP0000852158 MDP0000284146 MDP0000124144 MDP0000153630 MDP0000253611 MDP0000302550 MDP0000176312 MDP0000155184 MDP0000320263 MDP0000893157 MDP0000247578 MDP0000270884 MDP0000477424 MDP0000285839 MDP0000729751 MDP0000776715 MDP0000601725 MDP0000285151 MDP0000170172 MDP0000272096 MDP0000215845 MDP0000252992 MDP0000269701 MDP0000847091 MDP0000254042
MDP0000308034 MDP0000121958 MDP0000180993 MDP0000638612 MDP0000294116 MDP0000539455 MDP0000233590 MDP0000758299 MDP0000268258 MDP0000537191 MDP0000195009 MDP0000129945 MDP0000714219 MDP0000308485 MDP0000287204 MDP0000643281 MDP0000310530 MDP0000355128 MDP0000679625 MDP0000138527 MDP0000188386 MDP0000816265 MDP0000252427 MDP0000278185 MDP0000375992
MDP0000146894 MDP0000215662 MDP0000270083 MDP0000322688 MDP0000436492 MDP0000269421 MDP0000209632 MDP0000389212 MDP0000282118 MDP0000291809 MDP0000358637 MDP0000169108 MDP0000769868 MDP0000199618 MDP0000198104 MDP0000239235 MDP0000260121 MDP0000244081 MDP0000231075 MDP0000155869 MDP0000346522 MDP0000151273 MDP0000344643 MDP0000168264 MDP0000288052
MDP0000155077 MDP0000352118 MDP0000644979 MDP0000133570 MDP0000298232 MDP0000344473 MDP0000288151 MDP0000239909 MDP0000483611 MDP0000234601 MDP0000218831 MDP0000363804 MDP0000812430 MDP0000120172 MDP0000296400 MDP0000303407 MDP0000214388 MDP0000295388 MDP0000139097 MDP0000191851 MDP0000728219 MDP0000178481 MDP0000310244 MDP0000630796 MDP0000127699
MDP0000356879

Regulon: MDP0000215587 targets
